A KEGG organism pathway
Organism: Labrus mixtus (cuckoo wrasse) (Eukaryotes > Animals > Fishes > other Teleostei)
Projected from a reference pathway through KEGG orthologs, so not all of it need apply to this organism.

Interactions and regulation (reference wiring, genes placed by orthology)
  Key: -> activation, -| inhibition, => induced expression, =| repressed expression, --- binding, -+- dissociation, ..> indirect effect, -/- lost interaction, ... state change.
  3',5'-Cyclic AMP -> rapgef2b; prkacaa group (prkacaa, prkacba, prkacbb, prkacab)
  rapgef2b -> kras group (kras, rras2, rras, mrasa, 132973220 [HRAS], zgc:55558)
  kras group -> braf; raf1a; araf
  araf -> map2k1; map2k2a/map2k2b (phosphorylation)
  map2k2a/map2k2b phosphorylates mapk1/mapk3
  mapk1/mapk3 --- lamtor3
  mapk1/mapk3 phosphorylates maptb/mapta, stmn1b/132991255 [STMN1], 132954035 [PLA2G4] group (132954035 [PLA2G4], 132954366 [PLA2G4], 132955461 [PLA2G4], 132968251 [PLA2G4], 132995778 [PLA2G4]), mknk1/mknk2b, rps6kal group (rps6kal, rps6ka1, rps6ka3b, 132977439 [RPS6KA]), elk1, elk4 and the complex of myca/132979586 [MYC] + max/132992866 [MAX]
  lamtor3 --- map2k1; map2k2a/map2k2b
  map2k1 phosphorylates mapk1/mapk3
  rps6kal group phosphorylates atf4b/atf4a
  mknk1/mknk2b phosphorylates atf4b/atf4a
  raf1a phosphorylates map2k1 and map2k2a/map2k2b
  braf phosphorylates map2k1 and map2k2a/map2k2b
  prkacaa group phosphorylates rap1aa/132978174 [RAP1A]/132956761 [RAP1B]
  rap1aa/132978174 [RAP1A]/132956761 [RAP1B] -> braf
  Diacylglycerol -> prkcaa group (prkcaa, prkcab, prkcg, 132954137 [PRKCB], 132988452 [PRKCB]); prkacaa group
  prkcaa group phosphorylates kras group and raf1a
  cacna1ab group (cacna1ab, cacna1aa, cacna1ba, cacna1bb, cacna1c, cacna1da, cacna1db, cacna1fb, cacna1fa, cacna1g, cacna1ha, cacna1ia, cacna2d1a, cacna2d2a, cacna2d3a, cacna2d4a, cacnb1, cacnb2a, cacng2a, cacng3b, cacng3a, cacng5b, cacng6b, cacng7b, cacng8b, 132956785 [CACNA1H], 132954342 [CACNA1I], 132972399 [CACNA2D1], 132977936 [CACNA2D2], 132977962 [CACNA2D3], 132973572 [CACNA2D4], 132987158 [CACNG2], 132994478 [CACNG5], 132991102 [CACNG6], 132991089 [CACNG7], 132991078 [CACNG8]) is linked to rasgrf1 group (rasgrf1, rasgrf2b, rasgrf2a, 132975764 [RASGRF1]) and rasgrp4 group (rasgrp4, rasgrp3, 132992925 [RASGRP1], 132958641 [RASGRP2]) via Calcium cation
  rasgrp4 group -> kras group
  rasgrf1 group -> kras group
  egf group (egf, tgfa, fgf1a, fgf2, fgf22, fgf7, fgf17, fgf10b, fgf5, fgf8a, fgf4, fgf3, fgf24, fgf16, fgf18a, fgf20b, fgf8b, fgf9, fgf10a, fgf19, fgf21, fgf23, ngfb, ngfa, bdnf, ntf3, insb, igf1, igf3, igf2b, pdgfab, pdgfba, pdgfd, pdgfc, kitlga, vegfba, vegfaa, vegfab, pgfb, vegfd, vegfc, hgfa, hgfb, angpt4, angpt1, angpt2a, angpt2b, efna5b, efna1b, efna3b, efna1a, efna3a, gdnfa, 132974451 [EREG], 132988056 [FGF1], 132956269 [FGF], 132973336 [FGF], 132985377 [FGF], 132973334 [FGF23], 132988361 [INS], 132987377 [PDGFA], 132956239 [KITLG], 132985195 [PGF], 132959841 [VEGFC_D], 132967125 [EFNA], si:dkey-246i14.3, 132992058 [EFNA], 132993250 [EFNA], 132975000 [GDNF], 132979443 [NRTN], 132955563 [ARTN], 132954314 [PSPN]) -> egfra group (egfra, erbb2, erbb3a, erbb3b, fgfr1a, fgfr2, fgfr3, fgfr4, ngfrb, nradd, ngfra, ntrk1, ntrk2a, ntrk2b, insrb, insra, igf1ra, pdgfra, pdgfrb, csf1rb, kita, kitb, flt3, kdrl, flt1, flt4, kdr, met, epha2a, epha2b, ret, 132994563 [EGFR], 132959656 [ERBB4], 132987269 [ERBB4], 132968614 [FGFR1], si:ch211-167j9.5, 132979534 [IGF1R], 132988390 [PDGFRB], 132981828 [CSF1R])
  gna12a group (gna12a, gng12b, gng12a, 132954525 [GNG12]) -> rasa2
  rasa2 -| kras group
  sos2/132993367 [SOS] --- grb2b
  sos2/132993367 [SOS] -> kras group
  grb2b --- egfra group
  nf1a -| kras group
  rasa1a -| kras group
  ptprr group (ptprr, ptpn5, dusp3a, 132970502 [PTPN7], 132995382 [DUSP3]) -| mapk1/mapk3 (dephosphorylation)
  dusp1 group (dusp1, dusp16, dusp8a, dusp2, dusp7, dusp5, dusp4, dusp6, dusp10, 132989358 [DUSP2S], si:ch211-195b15.8) -| mapk1/mapk3 (dephosphorylation)
  hspa8b group (hspa8b, hsc70, hspa8, hspa1b, 132954656 [HSPA1_6_8], 132991414 [HSPA1_6_8], 132995543 [HSPA1_6_8]) -| mapk8b group (mapk8b, mapk8a, mapk9, mapk10)
  mapk8b group --- mapk8ip3; crk/crkl/132988803 [CRK]
  mapk8b group phosphorylates jun group (jun, june, fosab, fosaa, 132978912 [JUN], si:ch211-153j24.3), 132967098 [JUND]/132978969 [JUND], elk1 and tp53
  mapk8b group -| nfatc1/132984349 [NFATC1]; nfatc3b/nfatc3a (phosphorylation)
  ppp3cca group (ppp3cca, ppp3cb, ppp3ca, ppp3ccb, 132958764 [PPP3C]) dephosphorylates nfatc1/132984349 [NFATC1] and nfatc3b/nfatc3a
  the complex of srfb/132993428 [SRF] + elk4 + elk1 => fosab/fosaa/si:ch211-153j24.3
  srfb/132993428 [SRF] --- elk1; elk4
  cdc42l group (cdc42l, rac3b, 132955827 [RAC1], 132995477 [RAC1], 132977093 [CDC42], 132989780 [CDC42], 132991130 [CDC42], 132987078 [RAC2]) -> pak1/pak2b/132992876 [PAK2]
  pak1/pak2b/132992876 [PAK2] phosphorylates map3k2/map3k22/map3k3
  map3k9/map3k10/map3k21 phosphorylates map2k7
  map2k7 --- mapk8ip3
  map2k7 phosphorylates mapk8b group
  map3k8 phosphorylates map3k14a/map3k14b, ikbkb group (ikbkb, ikbkg, 132955190 [IKBKA], 132975237 [IKBKA]), map2k1 and map2k2a/map2k2b
  ikbkb group ..> nfkb1 group (nfkb1, nfkb2, rela, relb)
  map3k14a/map3k14b ..> nfkb1 group
  map3k14a/map3k14b phosphorylates ikbkb group
  ppm1na/ppm1nb/ppm1aa -| map2k6/132995349 [MAP2K6]; map2k7; map2k4b/132995395 [MAP2K4] (dephosphorylation)
  map2k4b/132995395 [MAP2K4] --- mapk8ip3; crk/crkl/132988803 [CRK]; flna
  map2k4b/132995395 [MAP2K4] phosphorylates mapk8b group
  map2k6/132995349 [MAP2K6] phosphorylates mapk11 group (mapk11, mapk12b, mapk12a, mapk14b, mapk14a, mapk13, zgc:171775)
  mapk11 group phosphorylates atf2, elk1, tp53, elk4, ddit3, max/132992866 [MAX], mef2cb/132992043 [MEF2C], mapkapk5, mapkapk2a group (mapkapk2a, mapkapk3, 132989489 [MAPKAPK2], 132977727 [MAPKAPK3]), rps6ka5/rps6ka4 and cdc25b
  rps6ka5/rps6ka4 phosphorylates atf4b/atf4a
  mapkapk2a group phosphorylates hspb1/132992478 [HSPB1] and atf4b/atf4a
  mapkapk5 phosphorylates hspb1/132992478 [HSPB1]
  mapk8ip1a/mapk8ip1b --- mapk8b group; map2k7; 132958839 [MAP3K11]
  132958839 [MAP3K11] --- mapk8ip3
  132958839 [MAP3K11] phosphorylates map2k7
  dusp16 group (dusp16, dusp8a, dusp2, dusp7, dusp5, dusp4, dusp10, 132989358 [DUSP2S], si:ch211-195b15.8) -| mapk8b group; mapk11 group (dephosphorylation)
  mecom -| mapk8b group
  tnfa -> tnfrsf1a/si:ch211-112c15.8
  tnfrsf1a/si:ch211-112c15.8 is linked to tradd (relation type not given)
  tradd -> traf2b/132973776 [TRAF2]/132992599 [TRAF2]
  tradd -> casp3a/132982350 [CASP3] (indirect effect)
  casp3a/132982350 [CASP3] -> 132977157 [STK4]; pak1/pak2b/132992876 [PAK2]
  traf2b/132973776 [TRAF2]/132992599 [TRAF2] -> map4k2; map3k5/si:ch211-1i11.3; tab1
  tab1 -> map3k7/132993028 [MAP3K7]
  map3k7/132993028 [MAP3K7] phosphorylates map3k14a/map3k14b, ikbkb group, map2k6/132995349 [MAP2K6] and nlk2/nlk1
  map3k5/si:ch211-1i11.3 phosphorylates map2k6/132995349 [MAP2K6]
  132974324 [IL1B] -> il1rl2/132980923 [IL1RAP]
  il1rl2/132980923 [IL1RAP] -> myd88
  myd88 -> irak1/irak4
  irak1/irak4 -> traf6 (indirect effect)
  traf6 --- tab1
  faslg/cd40lg -> fas
  fas -> daxx
  daxx -> map3k5/si:ch211-1i11.3
  tgfb1a group (tgfb1a, tgfb5, tgfb2, tgfb3, 132985024 [TGFB3]) -> tgfbr2l group (tgfbr2l, tgfbr1b, 132983328 [TGFBR2], 132990545 [TGFBR2])
  tgfbr2l group -> daxx
  map3k12/map3k13/132978140 [MAP3K12] phosphorylates map2k7
  map3k20a/132978995 [ZAK] phosphorylates map2k7
  akt3a group (akt3a, akt2, akt3b, akt1, 132988595 [AKT]) -| map3k5/si:ch211-1i11.3; map2k4b/132995395 [MAP2K4] (phosphorylation)
  ptprr group -| mapk8b group; mapk11 group (dephosphorylation)
  gadd45ab group (gadd45ab, gadd45ga, gadd45aa, gadd45gb.1, 132971910 [GADD45], 132992502 [GADD45], 132993791 [GADD45]) -> map3k4
  map3k4 -> map2k6/132995349 [MAP2K6] (phosphorylation)
  tab2 --- traf6
  tab2 -> map3k7/132993028 [MAP3K7]
  ecsit --- traf6
  taok2a group (taok2a, taok2b, taok3a, taok1a, taok3b, 132988014 [TAO]) -> map2k6/132995349 [MAP2K6] (phosphorylation)
  ppm1bb/ppm1ba -| map3k7/132993028 [MAP3K7] (dephosphorylation)
  ppp5c -| map3k5/si:ch211-1i11.3 (dephosphorylation)
  map2k5 phosphorylates mapk7
  mapk7 phosphorylates nr4a1/132977861 [NR4A1]

Genes
  132982350: caspase-3-like [K02187; EC 3.4.22.56]
  casp3a (132989067): (RefSeq) caspase-3a [K02187; EC 3.4.22.56]
  daxx (132991654): death-associated protein 6 [K02308]
  nfkb1 (132982243): (RefSeq) nuclear factor NF-kappa-B p105 subunit [K02580]
  ngfb (132978237): nerve growth factor [K02582]
  ngfa (132990001): neurotrophin-7 [K02582]
  ngfrb (132955234): nerve growth factor receptor b [K02583]
  nradd (132983939): death domain-containing membrane protein NRADD [K02583]
  ngfra (132995481): tumor necrosis factor receptor superfamily member 16 [K02583]
  prkcaa (132994299): (RefSeq) protein kinase C, alpha, a isoform X1 [K02677; EC 2.7.11.13]
  prkcab (132995676): (RefSeq) protein kinase C alpha type isoform X1 [K02677; EC 2.7.11.13]
  132973220: GTPase HRas [K02833]
  sos2 (132967224): son of sevenless [K03099]
  132993367: son of sevenless [K03099]
  tnfa (132991377): tumor necrosis factor a (TNF superfamily, member 2) [K03156]
  tnfrsf1a (132983060): tumor necrosis factor receptor superfamily member 1A [K03158]
  si:ch211-112c15.8 (132989539): tumor necrosis factor receptor superfamily member 1A [K03158]
  tradd (132980003): tumor necrosis factor receptor type 1-associated DEATH domain protein [K03171]
  132973776: TNF receptor-associated factor 2-like [K03173; EC 2.3.2.27]
  132992599: TNF receptor-associated factor 5-like [K03173; EC 2.3.2.27]
  traf2b (132992668): (RefSeq) TNF receptor-associated factor 2 isoform X1 [K03173; EC 2.3.2.27]
  traf6 (132993650): (RefSeq) TNF receptor-associated factor 6 isoform X1 [K03175; EC 2.3.2.27]
  ntrk1 (132983574): (RefSeq) high affinity nerve growth factor receptor [K03176; EC 2.7.10.1]
  132954656: heat shock 70 kDa protein 1-like [K03283]
  hspa8b (132980519): (RefSeq) heat shock protein family A (Hsp70) member 8b [K03283]
  hsc70 (132984134): (RefSeq) heat shock cognate 71 kDa protein [K03283]
  hspa8 (132988580): (RefSeq) heat shock cognate 71 kDa protein isoform X1 [K03283]
  hspa1b (132989263): (RefSeq) heat shock 70 kDa protein-like [K03283]
  132991414: heat shock 70 kDa protein 1-like [K03283]
  132995543: heat shock 70 kDa protein 1 [K03283]
  cacna1ab (132987002): voltage-dependent calcium channel P/Q type alpha-1A [K04344]
  cacna1aa (132995279): voltage-dependent calcium channel P/Q type alpha-1A [K04344]
  prkacaa (132954021): (RefSeq) protein kinase, cAMP-dependent, catalytic, alpha, genome duplicate a isoform X1 [K04345; EC 2.7.11.11]
  prkacba (132964649): (RefSeq) protein kinase, cAMP-dependent, catalytic, beta a isoform X1 [K04345; EC 2.7.11.11]
  prkacbb (132979218): (RefSeq) protein kinase, cAMP-dependent, catalytic, beta b isoform X1 [K04345; EC 2.7.11.11]
  prkacab (132986878): (RefSeq) cAMP-dependent protein kinase catalytic subunit alpha [K04345; EC 2.7.11.11]
  gna12a (132988265): (RefSeq) guanine nucleotide-binding protein subunit alpha-12a [K04346]
  132954525: guanine nucleotide-binding protein G(I)/G(S)/G(O) subunit gamma-12-like [K04347]
  gng12b (132958138): (RefSeq) guanine nucleotide-binding protein G(I)/G(S)/G(O) subunit gamma-12 [K04347]
  gng12a (132978362): (RefSeq) guanine nucleotide-binding protein G(I)/G(S)/G(O) subunit gamma-12a [K04347]
  132958764: protein phosphatase 3 catalytic subunit alpha isoform X1 [K04348; EC 3.1.3.16]
  ppp3cca (132973660): (RefSeq) protein phosphatase 3, catalytic subunit, gamma isozyme, a isoform X1 [K04348; EC 3.1.3.16]
  ppp3cb (132982383): (RefSeq) serine/threonine-protein phosphatase 2B catalytic subunit beta isoform isoform X1 [K04348; EC 3.1.3.16]
  ppp3ca (132987864): (RefSeq) serine/threonine-protein phosphatase 2B catalytic subunit alpha isoform [K04348; EC 3.1.3.16]
  ppp3ccb (132992141): (RefSeq) protein phosphatase 3, catalytic subunit, gamma isozyme, b isoform X1 [K04348; EC 3.1.3.16]
  rasgrf1 (132972468): Ras-specific guanine nucleotide-releasing factor 1 [K04349]
  132975764: Ras-specific guanine nucleotide-releasing factor 1 [K04349]
  rasgrp4 (132980785): RAS guanyl-releasing protein 1 [K04350]
  132992925: RAS guanyl-releasing protein 1 [K04350]
  rasa1a (132974101): Ras GTPase-activating protein 1 [K04352]
  132978174: Ras-related protein Rap-1A [K04353]
  rap1aa (132989883): Ras-related protein Rap-1A [K04353]
  bdnf (132973322): brain-derived neurotrophic factor [K04355]
  ntf3 (132956555): neurotrophin 3 [K04356]
  egf (132981617): epidermal growth factor [K04357]
  132956269: fibroblast growth factor [K04358]
  fgf22 (132962046): fibroblast growth factor [K04358]
  fgf7 (132965819): fibroblast growth factor [K04358]
  132973336: fibroblast growth factor [K04358]
  fgf17 (132973815): fibroblast growth factor [K04358]
  fgf10b (132974473): fibroblast growth factor [K04358]
  fgf5 (132974726): fibroblast growth factor [K04358]
  fgf8a (132975757): fibroblast growth factor [K04358]
  fgf4 (132977964): fibroblast growth factor [K04358]
  fgf3 (132980351): fibroblast growth factor [K04358]
  fgf24 (132981675): fibroblast growth factor [K04358]
  fgf16 (132981753): fibroblast growth factor [K04358]
  fgf18a (132982005): fibroblast growth factor [K04358]
  fgf20b (132982399): fibroblast growth factor [K04358]
  fgf8b (132984220): fibroblast growth factor [K04358]
  132985377: fibroblast growth factor [K04358]
  fgf9 (132987155): fibroblast growth factor [K04358]
  fgf10a (132992257): fibroblast growth factor [K04358]
  pdgfab (132954727): platelet-derived growth factor subunit A [K04359]
  132987377: platelet-derived growth factor subunit A [K04359]
  ntrk2a (132974674): (RefSeq) neurotrophic tyrosine kinase, receptor, type 2a [K04360; EC 2.7.10.1]
  ntrk2b (132991857): (RefSeq) neurotrophic tyrosine kinase, receptor, type 2b [K04360; EC 2.7.10.1]
  egfra (132979283): (RefSeq) epidermal growth factor receptor [K04361; EC 2.7.10.1]
  132994563: melanoma receptor tyrosine-protein kinase-like [K04361; EC 2.7.10.1]
  132968614: fibroblast growth factor receptor 1-A-like [K04362; EC 2.7.10.1]
  fgfr1a (132973930): (RefSeq) fibroblast growth factor receptor 1-A isoform X1 [K04362; EC 2.7.10.1]
  pdgfra (132955920): (RefSeq) platelet-derived growth factor receptor alpha [K04363; EC 2.7.10.1]
  grb2b (132995358): growth factor receptor-bound protein 2 [K04364]
  braf (132956210): (RefSeq) serine/threonine-protein kinase B-raf isoform X1 [K04365; EC 2.7.11.1]
  raf1a (132989352): (RefSeq) raf-1 proto-oncogene, serine/threonine kinase a isoform X1 [K04366; EC 2.7.11.1]
  map2k1 (132972542): (RefSeq) dual specificity mitogen-activated protein kinase kinase 1 isoform X1 [K04368; EC 2.7.12.2]
  map2k2a (132961619): (RefSeq) dual specificity mitogen-activated protein kinase kinase 2a [K04369; EC 2.7.12.2]
  map2k2b (132979029): (RefSeq) dual specificity mitogen-activated protein kinase kinase 2b [K04369; EC 2.7.12.2]
  lamtor3 (132993088): ragulator complex protein LAMTOR3 [K04370]
  mapk1 (132974309): (RefSeq) mitogen-activated protein kinase 1 [K04371; EC 2.7.11.24]
  mapk3 (132995770): (RefSeq) mitogen-activated protein kinase 3 [K04371; EC 2.7.11.24]
  mknk1 (132960568): (RefSeq) MAP kinase-interacting serine/threonine-protein kinase 1 [K04372; EC 2.7.11.1]
  mknk2b (132967841): (RefSeq) MAP kinase-interacting serine/threonine-protein kinase 2b isoform X1 [K04372; EC 2.7.11.1]
  132977439: ribosomal protein S6 kinase alpha-2-like [K04373; EC 2.7.11.1]
  rps6kal (132982428): (RefSeq) ribosomal protein S6 kinase alpha-6 isoform X1 [K04373; EC 2.7.11.1]
  rps6ka1 (132993733): (RefSeq) ribosomal protein S6 kinase alpha-1 isoform X1 [K04373; EC 2.7.11.1]
  rps6ka3b (132994529): (RefSeq) ribosomal protein S6 kinase alpha-3 isoform X1 [K04373; EC 2.7.11.1]
  atf4b (132954446): (RefSeq) activating transcription factor 4b [K04374]
  atf4a (132987222): (RefSeq) cyclic AMP-dependent transcription factor ATF-4 [K04374]
  elk1 (132990278): (RefSeq) ETS domain-containing protein Elk-1 isoform X1 [K04375]
  elk4 (132977053): (RefSeq) ETS domain-containing protein Elk-4 [K04376]
  132979586: transcriptional regulator Myc-B-like [K04377]
  myca (132994229): (RefSeq) transcriptional regulator Myc-A isoform X1 [K04377]
  srfb (132975814): (RefSeq) serum response factor b isoform X1 [K04378]
  132993428: serum response factor-like isoform X1 [K04378]
  fosab (132985013): (RefSeq) v-fos FBJ murine osteosarcoma viral oncogene homolog Ab [K04379]
  si:ch211-153j24.3 (132985014): (RefSeq) protein c-Fos [K04379]
  fosaa (132993656): (RefSeq) protein c-Fos [K04379]
  maptb (132953929): microtubule-associated protein tau [K04380]
  mapta (132955149): microtubule-associated protein tau [K04380]
  stmn1b (132984172): stathmin 1 [K04381]
  132991255: stathmin 1 [K04381]
  il1rl2 (132987538): interleukin 1 receptor type I [K04386]
  132983328: TGF-beta receptor type-2-like isoform X1 [K04388; EC 2.7.11.30]
  tgfbr2l (132987173): TGF-beta receptor type-2 [K04388; EC 2.7.11.30]
  132990545: TGF-beta receptor type-2-like [K04388; EC 2.7.11.30]
  faslg (132959266): tumor necrosis factor ligand superfamily member 6 [K04389]
  cd40lg (132982115): CD40 ligand [K04389]
  fas (132975397): tumor necrosis factor receptor superfamily member 26 [K04390]
  132955827: ras-related C3 botulinum toxin substrate 1 [K04392]
  132995477: ras-related C3 botulinum toxin substrate 1-like [K04392]
  132977093: cell division control protein 42 homolog isoform X1 [K04393]
  cdc42l (132983087): (RefSeq) cell division cycle 42, like [K04393]
  132989780: cell division control protein 42 homolog isoform X1 [K04393]
  132991130: cell division control protein 42 homolog [K04393]
  gadd45ab (132958160): growth arrest and DNA-damage-inducible protein [K04402]
  132971910: growth arrest and DNA-damage-inducible protein [K04402]
  gadd45ga (132974588): growth arrest and DNA-damage-inducible protein [K04402]
  gadd45aa (132978359): growth arrest and DNA-damage-inducible protein [K04402]
  gadd45gb.1 (132992469): growth arrest and DNA-damage-inducible protein [K04402]
  132992502: growth arrest and DNA-damage-inducible protein [K04402]
  132993791: growth arrest and DNA-damage-inducible protein [K04402]
  tab1 (132987119): TAK1-binding protein 1 [K04403]
  tab2 (132984448): TAK1-binding protein 2 [K04404]
  ecsit (132958409): evolutionarily conserved signaling intermediate in Toll pathway [K04405]
  132975571: mitogen-activated protein kinase kinase kinase kinase 3-like isoform X1 [K04406; EC 2.7.11.1]
  132959405: mitogen-activated protein kinase kinase kinase kinase 4-like isoform X1 [K04407; EC 2.7.11.1]
  si:zfos-2326c3.2 (132982334): (RefSeq) mitogen-activated protein kinase kinase kinase kinase 4 isoform X1 [K04407; EC 2.7.11.1]
  132986586: mitogen-activated protein kinase kinase kinase kinase 4-like isoform X1 [K04407; EC 2.7.11.1]
  pak1 (132980843): (RefSeq) serine/threonine-protein kinase PAK 1 isoform X1 [K04409; EC 2.7.11.1]
  pak2b (132958855): (RefSeq) serine/threonine-protein kinase PAK 2b [K04410; EC 2.7.11.1]
  132992876: serine/threonine-protein kinase PAK 2-like [K04410; EC 2.7.11.1]
  132977157: serine/threonine kinase 4 [K04411]
  map4k2 (132958871): (RefSeq) mitogen-activated protein kinase kinase kinase kinase 2 isoform X1 [K04414; EC 2.7.11.1]
  map3k8 (132993971): (RefSeq) mitogen-activated protein kinase kinase kinase 8 [K04415; EC 2.7.11.25]
  map3k9 (132961638): (RefSeq) mitogen-activated protein kinase kinase kinase 9 [K04417; EC 2.7.11.25]
  map3k10 (132980632): (RefSeq) mitogen-activated protein kinase kinase kinase 10 [K04418; EC 2.7.11.25]
  132958839: mitogen-activated protein kinase kinase kinase 11 [K04419; EC 2.7.11.25]
  map3k2 (132959547): (RefSeq) mitogen-activated protein kinase kinase kinase 2 [K04420; EC 2.7.11.25]
  map3k22 (132993938): (RefSeq) mitogen-activated protein kinase kinase kinase 22 [K04421; EC 2.7.11.25]
  map3k3 (132995544): (RefSeq) mitogen-activated protein kinase kinase kinase 3 [K04421; EC 2.7.11.25]
  map3k13 (132987307): (RefSeq) mitogen-activated protein kinase kinase kinase 13 [K04422; EC 2.7.11.25]
  132978140: mitogen-activated protein kinase kinase kinase 12-like [K04423; EC 2.7.11.25]
  map3k12 (132989763): (RefSeq) mitogen-activated protein kinase kinase kinase 12 [K04423; EC 2.7.11.25]
  132978995: tyrosine-protein kinase ABL2-like [K04424; EC 2.7.11.25]
  map3k20a (132987412): (RefSeq) mitogen-activated protein kinase kinase kinase 20 isoform X1 [K04424; EC 2.7.11.25]
  si:ch211-1i11.3 (132983712): (RefSeq) mitogen-activated protein kinase kinase kinase 5 [K04426; EC 2.7.11.25]
  map3k5 (132984743): (RefSeq) mitogen-activated protein kinase kinase kinase 5 [K04426; EC 2.7.11.25]
  map3k7 (132985333): (RefSeq) mitogen-activated protein kinase kinase kinase 7 isoform X1 [K04427; EC 2.7.11.25]
  132993028: mitogen-activated protein kinase kinase kinase 7-like [K04427; EC 2.7.11.25]
  map3k4 (132975190): (RefSeq) mitogen-activated protein kinase kinase kinase 4 [K04428; EC 2.7.11.25]
  taok2a (132954654): (RefSeq) serine/threonine-protein kinase TAO2 isoform X1 [K04429; EC 2.7.11.1]
  taok2b (132955225): (RefSeq) serine/threonine-protein kinase TAO2 isoform X1 [K04429; EC 2.7.11.1]
  taok3a (132974353): (RefSeq) serine/threonine-protein kinase TAO3 [K04429; EC 2.7.11.1]
  taok1a (132980494): (RefSeq) serine/threonine-protein kinase TAO1 [K04429; EC 2.7.11.1]
  132988014: serine/threonine-protein kinase TAO1-like [K04429; EC 2.7.11.1]
  taok3b (132992248): (RefSeq) serine/threonine-protein kinase TAO3 [K04429; EC 2.7.11.1]
  map2k4b (132955001): (RefSeq) dual specificity mitogen-activated protein kinase kinase 4b isoform X1 [K04430; EC 2.7.12.2]
  132995395: dual specificity mitogen-activated protein kinase kinase 4-like isoform X1 [K04430; EC 2.7.12.2]
  map2k7 (132992889): (RefSeq) dual specificity mitogen-activated protein kinase kinase 7 isoform X1 [K04431; EC 2.7.12.2]
  map2k6 (132955159): (RefSeq) dual specificity mitogen-activated protein kinase kinase 6 isoform X1 [K04433; EC 2.7.12.2]
  132995349: dual specificity mitogen-activated protein kinase kinase 6 [K04433; EC 2.7.12.2]
  mapk8ip1a (132973119): mitogen-activated protein kinase 8 interacting protein 1 [K04434]
  mapk8ip1b (132992474): mitogen-activated protein kinase 8 interacting protein 1 [K04434]
  mapk8ip3 (132995768): mitogen-activated protein kinase 8 interacting protein 3 [K04436]
  flna (132989670): (RefSeq) filamin-A isoform X1 [K04437]
  crk (132980067): C-crk adapter molecule crk [K04438]
  132988803: C-crk adapter molecule crk [K04438]
  crkl (132991837): C-crk adapter molecule crk [K04438]
  mapk8b (132955886): (RefSeq) mitogen-activated protein kinase 8 isoform X1 [K04440; EC 2.7.11.24]
  mapk8a (132975264): (RefSeq) mitogen-activated protein kinase 8 isoform X1 [K04440; EC 2.7.11.24]
  mapk9 (132981812): (RefSeq) mitogen-activated protein kinase 9 [K04440; EC 2.7.11.24]
  mapk10 (132992007): (RefSeq) mitogen-activated protein kinase 10 isoform X1 [K04440; EC 2.7.11.24]
  mapk11 (132956133): (RefSeq) mitogen-activated protein kinase 11 isoform X1 [K04441; EC 2.7.11.24]
  mapk12b (132956595): (RefSeq) mitogen-activated protein kinase 12b [K04441; EC 2.7.11.24]
  mapk12a (132973279): (RefSeq) mitogen-activated protein kinase 12 [K04441; EC 2.7.11.24]
  mapk14b (132977467): (RefSeq) mitogen-activated protein kinase 14B isoform X1 [K04441; EC 2.7.11.24]
  mapk14a (132989171): (RefSeq) mitogen-activated protein kinase 14A isoform X1 [K04441; EC 2.7.11.24]
  mapk13 (132989298): (RefSeq) mitogen-activated protein kinase 13 [K04441; EC 2.7.11.24]
  zgc:171775 (132990356): (RefSeq) STKc_p38 domain-containing protein [K04441; EC 2.7.11.24]
  mapkapk5 (132974559): (RefSeq) MAP kinase-activated protein kinase 5 isoform X1 [K04442; EC 2.7.11.1]
  mapkapk2a (132977422): (RefSeq) MAP kinase-activated protein kinase 2 [K04443; EC 2.7.11.1]
  132989489: MAP kinase-activated protein kinase 2-like isoform X1 [K04443; EC 2.7.11.1]
  mapkapk3 (132977647): (RefSeq) MAP kinase-activated protein kinase 3 isoform X1 [K04444; EC 2.7.11.1]
  132977727: MAP kinase-activated protein kinase 2-like isoform X1 [K04444; EC 2.7.11.1]
  rps6ka5 (132992815): (RefSeq) ribosomal protein S6 kinase alpha-5 isoform X1 [K04445; EC 2.7.11.1]
  132984349: nuclear factor of activated T-cells, cytoplasmic 1-like isoform X1 [K04446]
  nfatc1 (132990649): (RefSeq) nuclear factor of activated T-cells, cytoplasmic 1 [K04446]
  jun (132959147): (RefSeq) transcription factor AP-1 [K04448]
  132978912: transcription factor Jun-like [K04448]
  june (132991763): (RefSeq) junE proto-oncogene, AP-1 transcription factor subunit [K04448]
  132967098: transcription factor JunD-like [K04449]
  132978969: transcription factor JunD-like [K04449]
  atf2 (132987424): (RefSeq) cyclic AMP-dependent transcription factor ATF-2 isoform X1 [K04450]
  tp53 (132958779): (RefSeq) cellular tumor antigen p53 [K04451]
  ddit3 (132978154): (RefSeq) DNA damage-inducible transcript 3 protein [K04452]
  max (132984791): (RefSeq) protein max isoform X1 [K04453]
  132992866: protein max-like [K04453]
  mef2cb (132974106): (RefSeq) myocyte enhancer factor 2cb isoform X1 [K04454]
  132992043: myocyte-specific enhancer factor 2C-like isoform X1 [K04454]
  hspb1 (132988467): (RefSeq) heat shock protein beta-1 [K04455]
  132992478: heat shock protein beta-1-like [K04455]
  akt3a (132975501): (RefSeq) RAC-gamma serine/threonine-protein kinase [K04456; EC 2.7.11.1]
  akt2 (132980004): (RefSeq) RAC-beta serine/threonine-protein kinase [K04456; EC 2.7.11.1]
  akt3b (132982539): (RefSeq) RAC-gamma serine/threonine-protein kinase [K04456; EC 2.7.11.1]
  132988595: RAC-beta serine/threonine-protein kinase-like isoform X1 [K04456; EC 2.7.11.1]
  akt1 (132992740): (RefSeq) RAC-alpha serine/threonine-protein kinase [K04456; EC 2.7.11.1]
  ppm1na (132980648): (RefSeq) protein phosphatase, Mg2+/Mn2+ dependent, 1Na (putative) isoform X1 [K04457; EC 3.1.3.16]
  ppm1nb (132988250): (RefSeq) protein phosphatase, Mg2+/Mn2+ dependent, 1Nb (putative) [K04457; EC 3.1.3.16]
  ppm1aa (132993568): (RefSeq) protein phosphatase 1A isoform X1 [K04457; EC 3.1.3.16]
  ptprr (132956510): (RefSeq) receptor-type tyrosine-protein phosphatase R [K04458; EC 3.1.3.48]
  dusp16 (132956710): (RefSeq) dual specificity protein phosphatase 16 [K04459; EC 3.1.3.16, 3.1.3.48]
  dusp8a (132973184): (RefSeq) dual specificity protein phosphatase 8 isoform X1 [K04459; EC 3.1.3.16, 3.1.3.48]
  dusp2 (132974528): (RefSeq) dual specificity protein phosphatase 2 [K04459; EC 3.1.3.16, 3.1.3.48]
  dusp7 (132978126): (RefSeq) dual specificity protein phosphatase 7 [K04459; EC 3.1.3.16, 3.1.3.48]
  dusp5 (132985270): (RefSeq) dual specificity protein phosphatase 5 [K04459; EC 3.1.3.16, 3.1.3.48]
  132989358: dual specificity protein phosphatase 7-like [K04459; EC 3.1.3.16, 3.1.3.48]
  dusp4 (132991965): (RefSeq) dual specificity protein phosphatase 4 [K04459; EC 3.1.3.16, 3.1.3.48]
  si:ch211-195b15.8 (132995529): (RefSeq) dual specificity protein phosphatase 8 [K04459; EC 3.1.3.16, 3.1.3.48]
  ppp5c (132980792): (RefSeq) serine/threonine-protein phosphatase 5 [K04460; EC 3.1.3.16]
  ppm1bb (132955784): (RefSeq) protein phosphatase 1bb isoform X1 [K04461; EC 3.1.3.16]
  ppm1ba (132975525): (RefSeq) protein phosphatase 1B isoform X1 [K04461; EC 3.1.3.16]
  mecom (132980254): (RefSeq) histone-lysine N-methyltransferase MECOM isoform X1 [K04462; EC 2.1.1.367]
  map2k5 (132960247): (RefSeq) dual specificity mitogen-activated protein kinase kinase 5 isoform X1 [K04463; EC 2.7.12.2]
  mapk7 (132955395): (RefSeq) mitogen-activated protein kinase 7 isoform X1 [K04464; EC 2.7.11.24]
  132977861: probable nuclear hormone receptor HR38 [K04465]
  nr4a1 (132989934): (RefSeq) nuclear receptor subfamily 4 group A member 1 [K04465]
  map3k14a (132954603): (RefSeq) mitogen-activated protein kinase kinase kinase 14 [K04466; EC 2.7.11.25]
  map3k14b (132955620): uncharacterized protein LOC132955620 isoform X1 [K04466; EC 2.7.11.25]
  132955190: inhibitor of nuclear factor kappa-B kinase subunit alpha-like [K04467; EC 2.7.11.10]
  132975237: inhibitor of nuclear factor kappa-B kinase subunit alpha-like isoform X1 [K04467; EC 2.7.11.10]
  nlk2 (132980201): (RefSeq) serine/threonine-protein kinase NLK [K04468; EC 2.7.11.24]
  nlk1 (132995548): (RefSeq) nemo-like kinase, type 1 [K04468; EC 2.7.11.24]
  nfkb2 (132975701): (RefSeq) nuclear factor NF-kappa-B p100 subunit isoform X1 [K04469]
  132974324: interleukin 1 beta [K04519]
  insb (132982454): insulin [K04526]
  132988361: insulin [K04526]
  insrb (132963559): (RefSeq) insulin receptor b [K04527; EC 2.7.10.1]
  insra (132979468): (RefSeq) insulin receptor a [K04527; EC 2.7.10.1]
  tgfbr1b (132994539): TGF-beta receptor type-1b [K04674; EC 2.7.11.30]
  132980923: interleukin 1 receptor accessory protein [K04723]
  myd88 (132994097): myeloid differentiation primary response protein MyD88 [K04729]
  irak1 (132990274): (RefSeq) interleukin-1 receptor-associated kinase 1 isoform X1 [K04730; EC 2.7.11.1]
  irak4 (132972751): (RefSeq) interleukin-1 receptor-associated kinase 4 [K04733; EC 2.7.11.1]
  rela (132958849): (RefSeq) transcription factor p65 [K04735]
  cacna1ba (132973832): voltage-dependent calcium channel N type alpha-1B [K04849]
  cacna1bb (132992380): voltage-dependent calcium channel N type alpha-1B [K04849]
  cacna1c (132956215): voltage-dependent calcium channel L type alpha-1C [K04850]
  cacna1da (132977961): voltage-dependent calcium channel L type alpha-1D [K04851]
  cacna1db (132989712): voltage-dependent calcium channel L type alpha-1D [K04851]
  cacna1fb (132989593): voltage-dependent calcium channel L type alpha-1F [K04853]
  cacna1fa (132989852): voltage-dependent calcium channel L type alpha-1F [K04853]
  cacna1g (132955264): voltage-dependent calcium channel T type alpha-1G [K04854]
  132956785: voltage-dependent calcium channel T type alpha-1H [K04855]
  cacna1ha (132995343): voltage-dependent calcium channel T type alpha-1H [K04855]
  132954342: voltage-dependent calcium channel T type alpha-1I [K04856]
  cacna1ia (132954512): voltage-dependent calcium channel T type alpha-1I [K04856]
  cacna2d1a (132956098): voltage-dependent calcium channel alpha-2/delta-1 [K04858]
  132972399: voltage-dependent calcium channel alpha-2/delta-1 [K04858]
  132977936: voltage-dependent calcium channel alpha-2/delta-2 [K04859]
  cacna2d2a (132978065): voltage-dependent calcium channel alpha-2/delta-2 [K04859]
  132977962: voltage-dependent calcium channel alpha-2/delta-3 [K04860]
  cacna2d3a (132989331): voltage-dependent calcium channel alpha-2/delta-3 [K04860]
  cacna2d4a (132956189): voltage-dependent calcium channel alpha-2/delta-4 [K04861]
  132973572: voltage-dependent calcium channel alpha-2/delta-4 [K04861]
  cacnb1 (132995683): voltage-dependent calcium channel beta-1 [K04862]
  cacnb2a (132994060): voltage-dependent calcium channel beta-2 [K04863]
  132987158: voltage-dependent calcium channel gamma-2 [K04867]
  cacng2a (132995720): voltage-dependent calcium channel gamma-2 [K04867]
  cacng3b (132954057): voltage-dependent calcium channel gamma-3 [K04868]
  cacng3a (132988385): voltage-dependent calcium channel gamma-3 [K04868]
  cacng5b (132954666): voltage-dependent calcium channel gamma-5 [K04870]
  132994478: voltage-dependent calcium channel gamma-5 [K04870]
  cacng6b (132983828): voltage-dependent calcium channel gamma-6 [K04871]
  132991102: voltage-dependent calcium channel gamma-6 [K04871]
  cacng7b (132983830): voltage-dependent calcium channel gamma-7 [K04872]
  132991089: voltage-dependent calcium channel gamma-7 [K04872]
  cacng8b (132983829): voltage-dependent calcium channel gamma-8 [K04873]
  132991078: voltage-dependent calcium channel gamma-8 [K04873]
  erbb2 (132955876): (RefSeq) receptor tyrosine-protein kinase erbB-2 isoform X1 [K05083; EC 2.7.10.1]
  erbb3a (132977750): (RefSeq) receptor tyrosine-protein kinase erbB-3a isoform X1 [K05084; EC 2.7.10.1]
  erbb3b (132989252): (RefSeq) receptor tyrosine-protein kinase erbB-3b [K05084; EC 2.7.10.1]
  132959656: receptor tyrosine-protein kinase erbB-4-like isoform X1 [K05085; EC 2.7.10.1]
  132987269: receptor tyrosine-protein kinase erbB-4-like isoform X1 [K05085; EC 2.7.10.1]
  igf1ra (132972432): (RefSeq) insulin-like growth factor 1a receptor [K05087; EC 2.7.10.1]
  132979534: LOW QUALITY PROTEIN: insulin-like growth factor 1 receptor [K05087; EC 2.7.10.1]
  pdgfrb (132981827): (RefSeq) platelet-derived growth factor receptor beta [K05089; EC 2.7.10.1]
  132988390: platelet-derived growth factor receptor beta-like [K05089; EC 2.7.10.1]
  132981828: macrophage colony-stimulating factor 1 receptor 1-like [K05090; EC 2.7.10.1]
  csf1rb (132988389): macrophage colony-stimulating factor 1 receptor 2 [K05090; EC 2.7.10.1]
  kita (132955881): (RefSeq) mast/stem cell growth factor receptor kita [K05091; EC 2.7.10.1]
  kitb (132992338): (RefSeq) KIT proto-oncogene, receptor tyrosine kinase b isoform X1 [K05091; EC 2.7.10.1]
  flt3 (132994015): (RefSeq) receptor-type tyrosine-protein kinase FLT3 [K05092; EC 2.7.10.1]
  fgfr2 (132975807): (RefSeq) fibroblast growth factor receptor 2 isoform X1 [K05093; EC 2.7.10.1]
  si:ch211-167j9.5 (132980129): (RefSeq) tyrosine kinase receptor Cad96Ca isoform X1 [K05093; EC 2.7.10.1]
  fgfr3 (132993101): (RefSeq) fibroblast growth factor receptor 3 isoform X1 [K05094; EC 2.7.10.1]
  fgfr4 (132988862): (RefSeq) fibroblast growth factor receptor 4 [K05095; EC 2.7.10.1]
  kdrl (132982089): (RefSeq) vascular endothelial growth factor receptor kdr-like [K05096; EC 2.7.10.1]
  flt1 (132994371): (RefSeq) vascular endothelial growth factor receptor 1 isoform X1 [K05096; EC 2.7.10.1]
  flt4 (132982272): (RefSeq) vascular endothelial growth factor receptor 3 isoform X1 [K05097; EC 2.7.10.1]
  kdr (132955865): (RefSeq) vascular endothelial growth factor receptor 2 isoform X1 [K05098; EC 2.7.10.1]
  met (132972852): (RefSeq) hepatocyte growth factor receptor [K05099; EC 2.7.10.1]
  epha2a (132978032): (RefSeq) ephrin type-A receptor 2a isoform X1 [K05103; EC 2.7.10.1]
  epha2b (132990443): (RefSeq) ephrin type-A receptor 2 isoform X1 [K05103; EC 2.7.10.1]
  ret (132975992): (RefSeq) proto-oncogene tyrosine-protein kinase receptor Ret isoform X1 [K05126; EC 2.7.10.1]
  vegfba (132982059): vascular endothelial growth factor A [K05448]
  vegfaa (132983310): vascular endothelial growth factor A [K05448]
  vegfab (132985081): vascular endothelial growth factor A [K05448]
  132959841: vascular endothelial growth factor C/D [K05449]
  vegfd (132972078): vascular endothelial growth factor C/D [K05449]
  vegfc (132985838): vascular endothelial growth factor C/D [K05449]
  pdgfd (132980322): platelet derived growth factor C/D [K05450]
  pdgfc (132981645): platelet derived growth factor C/D [K05450]
  132975000: glial cell derived neurotrophic factor [K05452]
  gdnfa (132992319): glial cell derived neurotrophic factor [K05452]
  igf1 (132956174): insulin-like growth factor 1 [K05459]
  igf3 (132989691): insulin-like growth factor 1 [K05459]
  hgfa (132956416): hepatocyte growth factor [K05460]
  hgfb (132972398): hepatocyte growth factor [K05460]
  132956239: KIT ligand [K05461]
  kitlga (132972858): KIT ligand [K05461]
  132967125: ephrin-A [K05462]
  efna5b (132974586): ephrin-A [K05462]
  efna1b (132984050): ephrin-A [K05462]
  efna3b (132984065): ephrin-A [K05462]
  si:dkey-246i14.3 (132984066): ephrin-A [K05462]
  efna1a (132990882): ephrin-A [K05462]
  efna3a (132991181): ephrin-A [K05462]
  132992058: ephrin-A [K05462]
  132993250: ephrin-A [K05462]
  angpt4 (132977260): angiopoietin 1 [K05465]
  angpt1 (132990664): angiopoietin 1 [K05465]
  angpt2a (132975227): angiopoietin 2 [K05466]
  angpt2b (132991363): angiopoietin 2 [K05466]
  cdc25b (132993106): (RefSeq) M-phase inducer phosphatase 2 [K05866; EC 3.1.3.48]
  ikbkb (132974497): (RefSeq) inhibitor of nuclear factor kappa-B kinase subunit beta [K07209; EC 2.7.11.10]
  ikbkg (132990391): inhibitor of nuclear factor kappa-B kinase subunit gamma [K07210]
  kras (132973524): GTPase KRas [K07827]
  zgc:55558 (132995699): GTPase KRas [K07827]
  rras2 (132973883): (RefSeq) ras-related protein R-Ras2 [K07830]
  rras (132995530): (RefSeq) ras-related protein R-Ras [K07830]
  mrasa (132987021): Ras-related protein M-Ras [K07831]
  132956761: ras-related protein Rap-1b [K07836]
  132987078: Ras-related C3 botulinum toxin substrate 2 [K07860]
  rac3b (132955689): Ras-related C3 botulinum toxin substrate 3 [K07861]
  rapgef2b (132981631): Rap guanine nucleotide exchange factor 2 [K08018]
  nf1a (132980199): neurofibromin 1 [K08052]
  rasa2 (132980273): Ras GTPase-activating protein 2 [K08053]
  tgfa (132977974): transforming growth factor, alpha [K08774]
  araf (132973781): (RefSeq) serine/threonine-protein kinase A-Raf isoform X1 [K08845; EC 2.7.11.1]
  relb (132980637): (RefSeq) transcription factor RelB isoform X1 [K09253]
  132974451: epiregulin [K09784]
  rasgrf2b (132974792): Ras-specific guanine nucleotide-releasing factor 2 [K12326]
  rasgrf2a (132991805): Ras-specific guanine nucleotide-releasing factor 2 [K12326]
  132958641: RAS guanyl-releasing protein 2 [K12361]
  rasgrp3 (132975949): RAS guanyl-releasing protein 3 [K12362]
  tgfb1a (132980791): transforming growth factor, beta 1a [K13375]
  tgfb5 (132982055): transforming growth factor beta-2 proprotein [K13376]
  tgfb2 (132983301): transforming growth factor beta-2 proprotein [K13376]
  132985024: transforming growth factor beta-3 [K13377]
  tgfb3 (132992900): transforming growth factor beta-3 proprotein [K13377]
  igf2b (132973191): insulin-like growth factor 2 [K13769]
  132954035: cytosolic phospholipase A2 gamma-like [K16342; EC 3.1.1.4]
  132954366: cytosolic phospholipase A2 gamma-like [K16342; EC 3.1.1.4]
  132955461: cytosolic phospholipase A2 gamma-like [K16342; EC 3.1.1.4]
  132968251: cytosolic phospholipase A2-like [K16342; EC 3.1.1.4]
  132995778: cytosolic phospholipase A2 gamma-like [K16342; EC 3.1.1.4]
  rps6ka4 (132988339): (RefSeq) ribosomal protein S6 kinase alpha-4 [K16510; EC 2.7.11.1]
  132985195: placenta growth factor [K16859]
  pgfb (132993322): placenta growth factor [K16859]
  nfatc3b (132973539): (RefSeq) nuclear factor of activated T-cells, cytoplasmic 3 [K17333]
  nfatc3a (132975967): (RefSeq) nuclear factor of activated T-cells, cytoplasmic 3 isoform X1 [K17333]
  pdgfba (132987271): platelet-derived growth factor subunit B [K17386]
  map3k21 (132975490): (RefSeq) mitogen-activated protein kinase kinase kinase 21 [K17534; EC 2.7.11.25]
  dusp3a (132955548): (RefSeq) dual specificity protein phosphatase 3 [K17614; EC 3.1.3.16, 3.1.3.48]
  132995382: dual specificity protein phosphatase 3-like [K17614; EC 3.1.3.16, 3.1.3.48]
  ptpn5 (132973186): (RefSeq) tyrosine-protein phosphatase non-receptor type 5 [K18018; EC 3.1.3.48]
  132970502: tyrosine-protein phosphatase non-receptor type 7-like isoform X1 [K18019; EC 3.1.3.48]
  fgf1a (132981762): fibroblast growth factor 1 [K18496]
  132988056: fibroblast growth factor 1 [K18496]
  fgf2 (132981682): fibroblast growth factor 2 [K18497]
  132954137: protein kinase C beta type-like [K19662; EC 2.7.11.13]
  132988452: protein kinase C beta type isoform X1 [K19662; EC 2.7.11.13]
  prkcg (132983832): (RefSeq) protein kinase C gamma type [K19663; EC 2.7.11.13]
  dusp10 (132984845): (RefSeq) dual specificity protein phosphatase 10 [K20216; EC 3.1.3.16, 3.1.3.48]
  dusp1 (132982271): (RefSeq) dual specificity protein phosphatase 1 [K21278; EC 3.1.3.16, 3.1.3.48]
  dusp6 (132972867): (RefSeq) dual specificity protein phosphatase 6 [K21946; EC 3.1.3.16, 3.1.3.48]
  fgf23 (132956270): fibroblast growth factor 23 [K22428]
  132973334: fibroblast growth factor 23 [K22428]
  fgf21 (132955944): fibroblast growth factor 21 [K22429]
  fgf19 (132980344): fibroblast growth factor 19 [K22603]
  132979443: neurturin [K25414]
  132955563: artemin [K25415]
  132954314: persephin [K25416]

Name of this pathway: MAPK signaling pathway - Labrus mixtus (cuckoo wrasse)
KEGG pathway lmix04010
Class: Environmental Information Processing > Signal transduction
